A KEGG organism pathway
Organism: Vagococcus hydrophili (Prokaryotes > Bacteria > Bacilli > Vagococcus)
Projected from a reference pathway through KEGG orthologs, so not all of it need apply to this organism.

Reactions:
Ubiquinone + NADH + H+ => Ubiquinol + NAD+. Ubiquinone + NADH + H+ + 4 H+ <=> Ubiquinol + NAD+ + 4 H+ (R11945, EC 7.1.1.2). Catalysed by NADH-ubiquinone oxidoreductase chain 4L: G7082_03250.

Other genes on the map:
G7082_05055: NAD(P)/FAD-dependent oxidoreductase [K03885; EC 1.6.5.9]
G7082_07885: NAD(P)/FAD-dependent oxidoreductase [K03885; EC 1.6.5.9]
G7082_06380: cytochrome ubiquinol oxidase subunit I [K00425; EC 7.1.1.7]
cydB (G7082_06385): cytochrome d ubiquinol oxidase subunit II [K00426; EC 7.1.1.7]
G7082_00990: F0F1 ATP synthase subunit alpha [K02111; EC 7.1.2.2, 7.2.2.1]
atpD (G7082_00980): F0F1 ATP synthase subunit beta [K02112; EC 7.1.2.2, 7.2.2.1]
G7082_00985: F0F1 ATP synthase subunit gamma [K02115]
G7082_01000: F0F1 ATP synthase subunit delta [K02113]
G7082_00975: F0F1 ATP synthase subunit epsilon [K02114]
atpB (G7082_01015): F0F1 ATP synthase subunit A [K02108]
atpF (G7082_01005): F0F1 ATP synthase subunit B [K02109]
atpE (G7082_01010): ATP synthase F0 subunit C [K02110]
G7082_12305: inorganic pyrophosphatase [K01507; EC 3.6.1.1]
G7082_12030: manganese-dependent inorganic pyrophosphatase [K15986; EC 3.6.1.1]

This pathway is Oxidative phosphorylation - Vagococcus hydrophili.
KEGG pathway vhy00190
Class: Metabolism > Energy metabolism

Modules complete in this genome:
F-type ATPase, prokaryotes and chloroplasts (M00157)
